Fatty acid synthesis in Anaerostipes caccae ERR171259
Subsystem of AGORA2 Anaerostipes caccae ERR171259, a genome-scale metabolic model of Anaerostipes caccae ERR171259, version 2.01. It holds 95 reactions and 13 genes.

- H+ + Malonyl-[acyl-carrier protein] + Octanoyl-ACP (n-C8:0ACP) → 3-Oxodecanoyl-[acyl-carrier protein] + acyl carrier protein + CO2 in the cytosol. 3-oxoacyl-[acyl-carrier-protein] synthase (n-C10:0) (EC 2.3.1.41), encoded by ERR171259.contigs.RAST.CDS.1630 and ERR171259.contigs.RAST.CDS.775. MetaNetX MNXR81380.
- 3-Oxodecanoyl-[acyl-carrier protein] + H+ + NADPH ⇌ (R)-3-Hydroxydecanoyl-[acyl-carrier protein] + NADP+ in the cytosol. 3-oxoacyl-[acyl-carrier-protein] reductase (n-C10:0) (EC 1.1.1.100), encoded by ERR171259.contigs.RAST.CDS.687 or ERR171259.contigs.RAST.CDS.2869 or ERR171259.contigs.RAST.CDS.235 or ERR171259.contigs.RAST.CDS.776 or ERR171259.contigs.RAST.CDS.629 or ERR171259.contigs.RAST.CDS.2505 or ERR171259.contigs.RAST.CDS.1054. MetaNetX MNXR68183.
- 10-methyl-undecanoyl-ACP + H+ + Malonyl-[acyl-carrier protein] → 12-methyl-3-oxo-tridecanoyl-ACP + acyl carrier protein + CO2 in the cytosol. 10-methyl-undecanoyl-ACPmalonyl-[acyl-carrier-protein] C-acyltransferase (decarboxylating) (EC 2.3.1.41), encoded by ERR171259.contigs.RAST.CDS.1630 and ERR171259.contigs.RAST.CDS.775. MetaNetX MNXR47572.
- 12-methyl-3-oxo-tridecanoyl-ACP + H+ + NADPH ⇌ 12-methyl-3-hydroxy-tridecanoyl-ACP + NADP+ in the cytosol. 12-methyl-3-oxo-tridecanoyl-ACPNADP+ oxidoreductase (EC 1.1.1.100), encoded by ERR171259.contigs.RAST.CDS.687 or ERR171259.contigs.RAST.CDS.2869 or ERR171259.contigs.RAST.CDS.235 or ERR171259.contigs.RAST.CDS.776 or ERR171259.contigs.RAST.CDS.629 or ERR171259.contigs.RAST.CDS.2505 or ERR171259.contigs.RAST.CDS.1054. MetaNetX MNXR27700.
- Decanoyl-ACP (n-C10:0ACP) + H+ + Malonyl-[acyl-carrier protein] → 3-Oxododecanoyl-[acyl-carrier protein] + acyl carrier protein + CO2 in the cytosol. 3-oxoacyl-[acyl-carrier-protein] synthase (n-C12:0) (EC 2.3.1.41), encoded by ERR171259.contigs.RAST.CDS.775 and ERR171259.contigs.RAST.CDS.1630. MetaNetX MNXR81381.
- 3-Oxododecanoyl-[acyl-carrier protein] + H+ + NADPH ⇌ (R)-3-Hydroxydodecanoyl-[acyl-carrier protein] + NADP+ in the cytosol. 3-oxoacyl-[acyl-carrier-protein] reductase (n-C12:0) (EC 1.1.1.100), encoded by ERR171259.contigs.RAST.CDS.629 or ERR171259.contigs.RAST.CDS.776 or ERR171259.contigs.RAST.CDS.2869 or ERR171259.contigs.RAST.CDS.235 or ERR171259.contigs.RAST.CDS.687 or ERR171259.contigs.RAST.CDS.1054 or ERR171259.contigs.RAST.CDS.2505. MetaNetX MNXR68184.
- 12-methyl-tridecanoyl-ACP + H+ + Malonyl-[acyl-carrier protein] → 14-methyl-3-oxo-pentadecanoyl-ACP + acyl carrier protein + CO2 in the cytosol. 12-methyl-tridecanoyl-ACPmalonyl-[acyl-carrier-protein] C-acyltransferase (decarboxylating) (EC 2.3.1.41), encoded by ERR171259.contigs.RAST.CDS.1630 and ERR171259.contigs.RAST.CDS.775. MetaNetX MNXR47573.
- 14-methyl-3-oxo-pentadecanoyl-ACP + H+ + NADPH ⇌ 14-methyl-3-hydroxy-pentadecanoyl-ACP + NADP+ in the cytosol. 14-methyl-3-oxo-pentadecanoyl-ACPNADP+ oxidoreductase (EC 1.1.1.100), encoded by ERR171259.contigs.RAST.CDS.235 or ERR171259.contigs.RAST.CDS.2869 or ERR171259.contigs.RAST.CDS.776 or ERR171259.contigs.RAST.CDS.629 or ERR171259.contigs.RAST.CDS.687 or ERR171259.contigs.RAST.CDS.1054 or ERR171259.contigs.RAST.CDS.2505. MetaNetX MNXR27704.
- Dodecanoyl-ACP (n-C12:0ACP) + H+ + Malonyl-[acyl-carrier protein] → 3-Oxotetradecanoyl-[acyl-carrier protein] + acyl carrier protein + CO2 in the cytosol. 3-oxoacyl-[acyl-carrier-protein] synthase (n-C14:0) (EC 2.3.1.41), encoded by ERR171259.contigs.RAST.CDS.1630 and ERR171259.contigs.RAST.CDS.775. MetaNetX MNXR81382.
- 3-Oxotetradecanoyl-[acyl-carrier protein] + H+ + NADPH ⇌ (R)-3-Hydroxytetradecanoyl-[acyl-carrier protein] + NADP+ in the cytosol. 3-oxoacyl-[acyl-carrier-protein] reductase (n-C14:0) (EC 1.1.1.100), encoded by ERR171259.contigs.RAST.CDS.687 or ERR171259.contigs.RAST.CDS.2869 or ERR171259.contigs.RAST.CDS.235 or ERR171259.contigs.RAST.CDS.776 or ERR171259.contigs.RAST.CDS.629 or ERR171259.contigs.RAST.CDS.2505 or ERR171259.contigs.RAST.CDS.1054. MetaNetX MNXR68185.
- H+ + Malonyl-[acyl-carrier protein] + Myristoyl-ACP (n-C14:0ACP) → 3-Oxohexadecanoyl-[acyl-carrier protein] + acyl carrier protein + CO2 in the cytosol. 3-oxoacyl-[acyl-carrier-protein] synthase (n-C16:0) (EC 2.3.1.41), encoded by ERR171259.contigs.RAST.CDS.1630 and ERR171259.contigs.RAST.CDS.775. MetaNetX MNXR81383.
- 3-Oxohexadecanoyl-[acyl-carrier protein] + H+ + NADPH ⇌ R-3-hydroxypalmitoyl-[acyl-carrier protein] + NADP+ in the cytosol. 3-oxoacyl-[acyl-carrier-protein] reductase (n-C16:0) (EC 1.1.1.100), encoded by ERR171259.contigs.RAST.CDS.1054 or ERR171259.contigs.RAST.CDS.2505 or ERR171259.contigs.RAST.CDS.776 or ERR171259.contigs.RAST.CDS.2869 or ERR171259.contigs.RAST.CDS.235 or ERR171259.contigs.RAST.CDS.629 or ERR171259.contigs.RAST.CDS.687. MetaNetX MNXR68186.
- H+ + Malonyl-[acyl-carrier protein] + Palmitoyl-ACP (n-C16:0ACP) → 3-Oxooctadecanoyl-[acyl-carrier protein] + acyl carrier protein + CO2 in the cytosol. 3-oxoacyl-[acyl-carrier-protein] synthase (n-C18:0) (EC 2.3.1.41), encoded by ERR171259.contigs.RAST.CDS.1630 and ERR171259.contigs.RAST.CDS.775. MetaNetX MNXR79893.
- 3-Oxooctadecanoyl-[acyl-carrier protein] + H+ + NADPH ⇌ (R)-3-Hydroxyoctadecanoyl-[acyl-carrier protein] + NADP+ in the cytosol. 3-oxoacyl-[acyl-carrier-protein] reductase (n-C18:0) (EC 1.1.1.100), encoded by ERR171259.contigs.RAST.CDS.2505 or ERR171259.contigs.RAST.CDS.1054 or ERR171259.contigs.RAST.CDS.687 or ERR171259.contigs.RAST.CDS.629 or ERR171259.contigs.RAST.CDS.2869 or ERR171259.contigs.RAST.CDS.235 or ERR171259.contigs.RAST.CDS.776. MetaNetX MNXR27735.
- 2-methylpropionyl-ACP,isobutyryl-ACP + H+ + Malonyl-[acyl-carrier protein] → 4-methyl-3-oxo-pentanoyl-ACP + acyl carrier protein + CO2 in the cytosol. 2-methylpropionyl-ACPmalonyl-[acyl-carrier-protein] C-acyltransferase (decarboxylating) (EC 2.3.1.41), encoded by ERR171259.contigs.RAST.CDS.1630 and ERR171259.contigs.RAST.CDS.775. MetaNetX MNXR47568.
- 4-methyl-3-oxo-pentanoyl-ACP + H+ + NADPH ⇌ 4-methyl-3-hydroxy-pentanoyl-ACP + NADP+ in the cytosol. 4-methyl-3-oxo-pentanoyl-ACPNADP+ oxidoreductase (EC 1.1.1.100), encoded by ERR171259.contigs.RAST.CDS.687 or ERR171259.contigs.RAST.CDS.235 or ERR171259.contigs.RAST.CDS.2869 or ERR171259.contigs.RAST.CDS.776 or ERR171259.contigs.RAST.CDS.629 or ERR171259.contigs.RAST.CDS.2505 or ERR171259.contigs.RAST.CDS.1054. MetaNetX MNXR27684.
- 3-methylbutanoyl-ACP,isovaleryl-ACP + H+ + Malonyl-[acyl-carrier protein] → 5-methyl-3-oxo-hexanoyl-ACP + acyl carrier protein + CO2 in the cytosol. 3-methylbutanoyl-ACPmalonyl-[acyl-carrier-protein] C-acyltransferase (decarboxylating) (EC 2.3.1.41), encoded by ERR171259.contigs.RAST.CDS.1630 and ERR171259.contigs.RAST.CDS.775. MetaNetX MNXR47561.
- 5-methyl-3-oxo-hexanoyl-ACP + H+ + NADPH ⇌ 5-methyl-3-hydroxy-hexanoyl-ACP + NADP+ in the cytosol. 5-methyl-3-oxo-hexanoyl-ACPNADP+ oxidoreductase (EC 1.1.1.100), encoded by ERR171259.contigs.RAST.CDS.1054 or ERR171259.contigs.RAST.CDS.2505 or ERR171259.contigs.RAST.CDS.629 or ERR171259.contigs.RAST.CDS.2869 or ERR171259.contigs.RAST.CDS.235 or ERR171259.contigs.RAST.CDS.776 or ERR171259.contigs.RAST.CDS.687. MetaNetX MNXR27659.
- 5-methyl-3-hydroxy-hexanoyl-ACP → 5-methyl-trans-hex-2-enoyl-ACP + H2O in the cytosol. 5-methyl-3-hydroxy-hexanoyl-ACP hydro-lyase (EC 4.2.1.59), no gene assigned. MetaNetX MNXR27660.
- 5-methyl-trans-hex-2-enoyl-ACP + H+ + NADH → 5-methyl-hexanoyl-ACP + NAD+ in the cytosol. 5-methyl-trans-hex-2-enoyl-ACPNAD+ oxidoreductase (A-specific) (EC 1.3.1.9), no gene assigned. MetaNetX MNXR27713.
- 5-methyl-hexanoyl-ACP + H+ + Malonyl-[acyl-carrier protein] → 7-methyl-3-oxo-octanoyl-ACP + acyl carrier protein + CO2 in the cytosol. 5-methyl-hexanoyl-ACPmalonyl-[acyl-carrier-protein] C-acyltransferase (decarboxylating) (EC 2.3.1.41), encoded by ERR171259.contigs.RAST.CDS.1630 and ERR171259.contigs.RAST.CDS.775. MetaNetX MNXR47562.
- 7-methyl-3-oxo-octanoyl-ACP + H+ + NADPH ⇌ 7-methyl-3-hydroxy-octanoyl-ACP + NADP+ in the cytosol. 7-methyl-3-oxo-octanoyl-ACPNADP+ oxidoreductase (EC 1.1.1.100), encoded by ERR171259.contigs.RAST.CDS.629 or ERR171259.contigs.RAST.CDS.2869 or ERR171259.contigs.RAST.CDS.235 or ERR171259.contigs.RAST.CDS.776 or ERR171259.contigs.RAST.CDS.687 or ERR171259.contigs.RAST.CDS.1054 or ERR171259.contigs.RAST.CDS.2505. MetaNetX MNXR27663.
- 7-methyl-3-hydroxy-octanoyl-ACP → 7-methyl-trans-oct-2-enoyl-ACP + H2O in the cytosol. 7-methyl-3-hydroxy-octanoyl-ACP hydro-lyase (EC 4.2.1.59), no gene assigned. MetaNetX MNXR27664.
- 7-methyl-trans-oct-2-enoyl-ACP + H+ + NADH → 7-methyl-octanoyl-ACP + NAD+ in the cytosol. 7-methyl-trans-oct-2-enoyl-ACPNAD+ oxidoreductase (A-specific) (EC 1.3.1.9), no gene assigned. MetaNetX MNXR27714.
- 7-methyl-octanoyl-ACP + H+ + Malonyl-[acyl-carrier protein] → 9-methyl-3-oxo-decanoyl-ACP + acyl carrier protein + CO2 in the cytosol. 7-methyl-octanoyl-ACPmalonyl-[acyl-carrier-protein] C-acyltransferase (decarboxylating) (EC 2.3.1.41), encoded by ERR171259.contigs.RAST.CDS.775 and ERR171259.contigs.RAST.CDS.1630. MetaNetX MNXR47563.
- 9-methyl-3-oxo-decanoyl-ACP + H+ + NADPH ⇌ 9-methyl-3-hydroxy-decanoyl-ACP + NADP+ in the cytosol. 9-methyl-3-oxo-decanoyl-ACPNADP+ oxidoreductase (EC 1.1.1.100), encoded by ERR171259.contigs.RAST.CDS.687 or ERR171259.contigs.RAST.CDS.2869 or ERR171259.contigs.RAST.CDS.776 or ERR171259.contigs.RAST.CDS.235 or ERR171259.contigs.RAST.CDS.629 or ERR171259.contigs.RAST.CDS.2505 or ERR171259.contigs.RAST.CDS.1054. MetaNetX MNXR27667.
- 9-methyl-3-hydroxy-decanoyl-ACP → 9-methyl-trans-dec-2-enoyl-ACP + H2O in the cytosol. 9-methyl-3-hydroxy-decanoyl-ACP hydro-lyase (EC 4.2.1.59), no gene assigned. MetaNetX MNXR27668.
- 9-methyl-trans-dec-2-enoyl-ACP + H+ + NADH → 9-methyl-decanoyl-ACP + NAD+ in the cytosol. 9-methyl-trans-dec-2-enoyl-ACPNAD+ oxidoreductase (A-specific) (EC 1.3.1.9), no gene assigned. MetaNetX MNXR27715.
- 9-methyl-decanoyl-ACP + H+ + Malonyl-[acyl-carrier protein] → 11-methyl-3-oxo-dodecanoyl-ACP + acyl carrier protein + CO2 in the cytosol. 9-methyl-decanoyl-ACPmalonyl-[acyl-carrier-protein] C-acyltransferase (decarboxylating) (EC 2.3.1.41), encoded by ERR171259.contigs.RAST.CDS.1630 and ERR171259.contigs.RAST.CDS.775. MetaNetX MNXR47564.
- 11-methyl-3-oxo-dodecanoyl-ACP + H+ + NADPH ⇌ 11-methyl-3-hydroxy-dodecanoyl-ACP + NADP+ in the cytosol. 11-methyl-3-oxo-dodecanoyl-ACPNADP+ oxidoreductase (EC 1.1.1.100), encoded by ERR171259.contigs.RAST.CDS.1054 or ERR171259.contigs.RAST.CDS.2505 or ERR171259.contigs.RAST.CDS.235 or ERR171259.contigs.RAST.CDS.2869 or ERR171259.contigs.RAST.CDS.776 or ERR171259.contigs.RAST.CDS.629 or ERR171259.contigs.RAST.CDS.687. MetaNetX MNXR27671.
- 11-methyl-3-hydroxy-dodecanoyl-ACP → 11-methyl-trans-dodec-2-enoyl-ACP + H2O in the cytosol. 11-methyl-3-hydroxy-dodecanoyl-ACP hydro-lyase (EC 4.2.1.59), no gene assigned. MetaNetX MNXR27672.
- 11-methyl-trans-dodec-2-enoyl-ACP + H+ + NADPH → 11-methyl-dodecanoyl-ACP + NADP+ in the cytosol. 11mtddec2eACP[c][e]:nad[c]P+ oxidoreductase (A-specific) (EC 1.3.1.10), no gene assigned. MetaNetX MNXR27673.
- 11-methyl-dodecanoyl-ACP + H+ + Malonyl-[acyl-carrier protein] → 13-methyl-3-oxo-tetra-decanoyl-ACP + acyl carrier protein + CO2 in the cytosol. 11-methyl-dodecanoyl-ACPmalonyl-[acyl-carrier-protein] C-acyltransferase (decarboxylating) (EC 2.3.1.41), encoded by ERR171259.contigs.RAST.CDS.1630 and ERR171259.contigs.RAST.CDS.775. MetaNetX MNXR47565.
- 13-methyl-3-oxo-tetra-decanoyl-ACP + H+ + NADPH ⇌ 13-methyl-3-hydroxy-tetra-decanoyl-ACP + NADP+ in the cytosol. 13-methyl-3-oxo-tetra-decanoyl-ACPNADP+ oxidoreductase (EC 1.1.1.100), encoded by ERR171259.contigs.RAST.CDS.2505 or ERR171259.contigs.RAST.CDS.1054 or ERR171259.contigs.RAST.CDS.687 or ERR171259.contigs.RAST.CDS.629 or ERR171259.contigs.RAST.CDS.2869 or ERR171259.contigs.RAST.CDS.235 or ERR171259.contigs.RAST.CDS.776. MetaNetX MNXR27675.
- 13-methyl-3-hydroxy-tetra-decanoyl-ACP → 13-methyl-trans-tetra-dec-2-enoyl-ACP + H2O in the cytosol. 13-methyl-3-hydroxy-tetra-decanoyl-ACP hydro-lyase (EC 4.2.1.59), no gene assigned. MetaNetX MNXR27676.
- 13-methyl-trans-tetra-dec-2-enoyl-ACP + H+ + NADPH → 13-methyl-tetra-decanoyl-ACP + NADP+ in the cytosol. 13mtmrs2eACP[c][e]:nad[c]P+ oxidoreductase (A-specific) (EC 1.3.1.10), no gene assigned. MetaNetX MNXR27677.
- 13-methyl-tetra-decanoyl-ACP + H+ + Malonyl-[acyl-carrier protein] → 15-methyl-3-oxo-hexa-decanoyl-ACP + acyl carrier protein + CO2 in the cytosol. 13-methyl-tetra-decanoyl-ACPmalonyl-[acyl-carrier-protein] C-acyltransferase (decarboxylating) (EC 2.3.1.41), encoded by ERR171259.contigs.RAST.CDS.1630 and ERR171259.contigs.RAST.CDS.775. MetaNetX MNXR47566.
- 15-methyl-3-oxo-hexa-decanoyl-ACP + H+ + NADPH ⇌ 15-methyl-3-hydroxy-hexa-decanoyl-ACP + NADP+ in the cytosol. 15-methyl-3-oxo-hexa-decanoyl-ACPNADP+ oxidoreductase (EC 1.1.1.100), encoded by ERR171259.contigs.RAST.CDS.687 or ERR171259.contigs.RAST.CDS.776 or ERR171259.contigs.RAST.CDS.2869 or ERR171259.contigs.RAST.CDS.235 or ERR171259.contigs.RAST.CDS.629 or ERR171259.contigs.RAST.CDS.2505 or ERR171259.contigs.RAST.CDS.1054. MetaNetX MNXR27679.
- 15-methyl-3-hydroxy-hexa-decanoyl-ACP → 15-methyl-trans-hexa-dec-2-enoyl-ACP + H2O in the cytosol. 15-methyl-3-hydroxy-hexa-decanoyl-ACP hydro-lyase (EC 4.2.1.59), no gene assigned. MetaNetX MNXR27680.
- 15-methyl-trans-hexa-dec-2-enoyl-ACP + H+ + NADPH → 15-methyl-hexa-decanoyl-ACP + NADP+ in the cytosol. 15mtpalm2eACP[c][e]:nad[c]P+ oxidoreductase (A-specific) (EC 1.3.1.10), no gene assigned. MetaNetX MNXR27681.
- 2-methylbutanoyl-ACP,2-methylbutyryl-ACP + H+ + Malonyl-[acyl-carrier protein] → 4-methyl-3-oxo-hexanoyl-ACP + acyl carrier protein + CO2 in the cytosol. 4-methyl-3-oxo-hexanoyl-ACPmalonyl-[acyl-carrier-protein] C-acyltransferase (decarboxylating) (EC 2.3.1.41), encoded by ERR171259.contigs.RAST.CDS.1630 and ERR171259.contigs.RAST.CDS.775. MetaNetX MNXR47554.
- 4-methyl-3-oxo-hexanoyl-ACP + H+ + NADPH ⇌ 4-methyl-3-hydroxy-hexanoyl-ACP + NADP+ in the cytosol. 4-methyl-3-oxo-hexanoyl-ACPNADP+ oxidoreductase (EC 1.1.1.100), encoded by ERR171259.contigs.RAST.CDS.687 or ERR171259.contigs.RAST.CDS.629 or ERR171259.contigs.RAST.CDS.776 or ERR171259.contigs.RAST.CDS.2869 or ERR171259.contigs.RAST.CDS.235 or ERR171259.contigs.RAST.CDS.2505 or ERR171259.contigs.RAST.CDS.1054. MetaNetX MNXR27634.
- 4-methyl-3-hydroxy-hexanoyl-ACP → 4-methyl-trans-hex-2-enoyl-ACP + H2O in the cytosol. 4-methyl-3-hydroxy-hexanoyl-ACP hydro-lyase (EC 4.2.1.59), no gene assigned. MetaNetX MNXR27635.
- 4-methyl-trans-hex-2-enoyl-ACP + H+ + NADPH → 4-methyl-hexanoyl-ACP + NADP+ in the cytosol. 4mthex2eACP[c][e]:nad[c]P+ oxidoreductase (A-specific) (EC 1.3.1.10), no gene assigned. MetaNetX MNXR27636.
- 4-methyl-hexanoyl-ACP + H+ + Malonyl-[acyl-carrier protein] → 6-methyl-3-oxo-octanoyl-ACP + acyl carrier protein + CO2 in the cytosol. 4-methyl-hexanoyl-ACPmalonyl-[acyl-carrier-protein] C-acyltransferase (decarboxylating) (EC 2.3.1.41), encoded by ERR171259.contigs.RAST.CDS.1630 and ERR171259.contigs.RAST.CDS.775. MetaNetX MNXR47555.
- 6-methyl-3-oxo-octanoyl-ACP + H+ + NADPH ⇌ 6-methyl-3-hydroxy-octanoyl-ACP + NADP+ in the cytosol. 6-methyl-3-oxo-octanoyl-ACPNADP+ oxidoreductase (EC 1.1.1.100), encoded by ERR171259.contigs.RAST.CDS.2505 or ERR171259.contigs.RAST.CDS.1054 or ERR171259.contigs.RAST.CDS.687 or ERR171259.contigs.RAST.CDS.629 or ERR171259.contigs.RAST.CDS.235 or ERR171259.contigs.RAST.CDS.2869 or ERR171259.contigs.RAST.CDS.776. MetaNetX MNXR27638.
- 6-methyl-3-hydroxy-octanoyl-ACP → 6-methyl-trans-oct-2-enoyl-ACP + H2O in the cytosol. 6-methyl-3-hydroxy-octanoyl-ACP hydro-lyase (EC 4.2.1.59), no gene assigned. MetaNetX MNXR27639.
- 6-methyl-trans-oct-2-enoyl-ACP + H+ + NADH → 6-methyl-octanoyl-ACP + NAD+ in the cytosol. 6-methyl-trans-oct-2-enoyl-ACPNAD+ oxidoreductase (A-specific) (EC 1.3.1.9), no gene assigned. MetaNetX MNXR27708.
- 6-methyl-octanoyl-ACP + H+ + Malonyl-[acyl-carrier protein] → 8-methyl-3-oxo-decanoyl-ACP + acyl carrier protein + CO2 in the cytosol. 6-methyl-octanoyl-ACPmalonyl-[acyl-carrier-protein] C-acyltransferase (decarboxylating) (EC 2.3.1.41), encoded by ERR171259.contigs.RAST.CDS.1630 and ERR171259.contigs.RAST.CDS.775. MetaNetX MNXR47556.
- 8-methyl-3-oxo-decanoyl-ACP + H+ + NADPH ⇌ 8-methyl-3-hydroxy-decanoyl-ACP + NADP+ in the cytosol. 8-methyl-3-oxo-decanoyl-ACPNADP+ oxidoreductase (EC 1.1.1.100), encoded by ERR171259.contigs.RAST.CDS.2505 or ERR171259.contigs.RAST.CDS.1054 or ERR171259.contigs.RAST.CDS.687 or ERR171259.contigs.RAST.CDS.629 or ERR171259.contigs.RAST.CDS.2869 or ERR171259.contigs.RAST.CDS.235 or ERR171259.contigs.RAST.CDS.776. MetaNetX MNXR27642.
- 8-methyl-3-hydroxy-decanoyl-ACP → 8-methyl-trans-dec-2-enoyl-ACP + H2O in the cytosol. 8-methyl-3-hydroxy-decanoyl-ACP hydro-lyase (EC 4.2.1.59), no gene assigned. MetaNetX MNXR27643.
- 8-methyl-trans-dec-2-enoyl-ACP + H+ + NADH → 8-methyl-decanoyl-ACP + NAD+ in the cytosol. 8-methyl-trans-dec-2-enoyl-ACPNAD+ oxidoreductase (A-specific) (EC 1.3.1.9), no gene assigned. MetaNetX MNXR27709.
- 8-methyl-decanoyl-ACP + H+ + Malonyl-[acyl-carrier protein] → 10-methyl-3-oxo-dodecanoyl-ACP + acyl carrier protein + CO2 in the cytosol. 8-methyl-decanoyl-ACPmalonyl-[acyl-carrier-protein] C-acyltransferase (decarboxylating) (EC 2.3.1.41), encoded by ERR171259.contigs.RAST.CDS.775 and ERR171259.contigs.RAST.CDS.1630. MetaNetX MNXR47557.
- 10-methyl-3-oxo-dodecanoyl-ACP + H+ + NADPH ⇌ 10-methyl-3-hydroxy-dodecanoyl-ACP + NADP+ in the cytosol. 10-methyl-3-oxo-dodecanoyl-ACPNADP+ oxidoreductase (EC 1.1.1.100), encoded by ERR171259.contigs.RAST.CDS.687 or ERR171259.contigs.RAST.CDS.2869 or ERR171259.contigs.RAST.CDS.235 or ERR171259.contigs.RAST.CDS.776 or ERR171259.contigs.RAST.CDS.629 or ERR171259.contigs.RAST.CDS.2505 or ERR171259.contigs.RAST.CDS.1054. MetaNetX MNXR27646.
- 10-methyl-3-hydroxy-dodecanoyl-ACP → 10-methyl-trans-dodec-2-enoyl-ACP + H2O in the cytosol. 10-methyl-3-hydroxy-dodecanoyl-ACP hydro-lyase (EC 4.2.1.59), no gene assigned. MetaNetX MNXR27647.
- 10-methyl-trans-dodec-2-enoyl-ACP + H+ + NADH → 10-methyl-dodecanoyl-ACP + NAD+ in the cytosol. 10-methyl-trans-dodec-2-enoyl-ACPNAD+ oxidoreductase (A-specific) (EC 1.3.1.9), no gene assigned. MetaNetX MNXR27710.
- 10-methyl-dodecanoyl-ACP + H+ + Malonyl-[acyl-carrier protein] → 12-methyl-3-oxo-tetra-decanoyl-ACP + acyl carrier protein + CO2 in the cytosol. 10-methyl-dodecanoyl-ACPmalonyl-[acyl-carrier-protein] C-acyltransferase (decarboxylating) (EC 2.3.1.41), encoded by ERR171259.contigs.RAST.CDS.775 and ERR171259.contigs.RAST.CDS.1630. MetaNetX MNXR47558.
- 12-methyl-3-oxo-tetra-decanoyl-ACP + H+ + NADPH ⇌ 12-methyl-3-hydroxy-tetra-decanoyl-ACP + NADP+ in the cytosol. 12-methyl-3-oxo-tetra-decanoyl-ACPNADP+ oxidoreductase (EC 1.1.1.100), encoded by ERR171259.contigs.RAST.CDS.687 or ERR171259.contigs.RAST.CDS.776 or ERR171259.contigs.RAST.CDS.2869 or ERR171259.contigs.RAST.CDS.235 or ERR171259.contigs.RAST.CDS.629 or ERR171259.contigs.RAST.CDS.2505 or ERR171259.contigs.RAST.CDS.1054. MetaNetX MNXR27650.
- 12-methyl-3-hydroxy-tetra-decanoyl-ACP → 12-methyl-trans-tetra-dec-2-enoyl-ACP + H2O in the cytosol. 12-methyl-3-hydroxy-tetra-decanoyl-ACP hydro-lyase (EC 4.2.1.59), no gene assigned. MetaNetX MNXR27651.
- 12-methyl-trans-tetra-dec-2-enoyl-ACP + H+ + NADPH → 12-methyl-tetra-decanoyl-ACP + NADP+ in the cytosol. 12mtmrs2eACP[c][e]:nad[c]P+ oxidoreductase (A-specific) (EC 1.3.1.10), no gene assigned. MetaNetX MNXR27652.
- 12-methyl-tetra-decanoyl-ACP + H+ + Malonyl-[acyl-carrier protein] → 14-methyl-3-oxo-hexa-decanoyl-ACP + acyl carrier protein + CO2 in the cytosol. 12-methyl-tetra-decanoyl-ACPmalonyl-[acyl-carrier-protein] C-acyltransferase (decarboxylating) (EC 2.3.1.41), encoded by ERR171259.contigs.RAST.CDS.1630 and ERR171259.contigs.RAST.CDS.775. MetaNetX MNXR47559.
- 14-methyl-3-oxo-hexa-decanoyl-ACP + H+ + NADPH ⇌ 14-methyl-3-hydroxy-hexa-decanoyl-ACP + NADP+ in the cytosol. 14-methyl-3-oxo-hexa-decanoyl-ACPNADP+ oxidoreductase (EC 1.1.1.100), encoded by ERR171259.contigs.RAST.CDS.2505 or ERR171259.contigs.RAST.CDS.1054 or ERR171259.contigs.RAST.CDS.687 or ERR171259.contigs.RAST.CDS.629 or ERR171259.contigs.RAST.CDS.235 or ERR171259.contigs.RAST.CDS.2869 or ERR171259.contigs.RAST.CDS.776. MetaNetX MNXR27654.
- 14-methyl-3-hydroxy-hexa-decanoyl-ACP → 14-methyl-trans-hexa-dec-2-enoyl-ACP + H2O in the cytosol. 14-methyl-3-hydroxy-hexa-decanoyl-ACP hydro-lyase (EC 4.2.1.59), no gene assigned. MetaNetX MNXR27655.
- 14-methyl-trans-hexa-dec-2-enoyl-ACP + H+ + NADPH → 14-methyl-hexa-decanoyl-ACP + NADP+ in the cytosol. 14mtpalm2eACP[c][e]:nad[c]P+ oxidoreductase (A-specific) (EC 1.3.1.10), no gene assigned. MetaNetX MNXR27656.
- 4-methyl-pentanoyl-ACP + H+ + Malonyl-[acyl-carrier protein] → 6-methyl-3-oxo-heptanoyl-ACP + acyl carrier protein + CO2 in the cytosol. 4-methyl-pentanoyl-ACPmalonyl-[acyl-carrier-protein] C-acyltransferase (decarboxylating) (EC 2.3.1.41), encoded by ERR171259.contigs.RAST.CDS.1630 and ERR171259.contigs.RAST.CDS.775. MetaNetX MNXR47569.
- 6-methyl-3-oxo-heptanoyl-ACP + H+ + NADPH ⇌ 6-methyl-3-hydroxy-heptanoyl-ACP + NADP+ in the cytosol. 6-methyl-3-oxo-heptanoyl-ACPNADP+ oxidoreductase (EC 1.1.1.100), encoded by ERR171259.contigs.RAST.CDS.629 or ERR171259.contigs.RAST.CDS.235 or ERR171259.contigs.RAST.CDS.2869 or ERR171259.contigs.RAST.CDS.776 or ERR171259.contigs.RAST.CDS.687 or ERR171259.contigs.RAST.CDS.1054 or ERR171259.contigs.RAST.CDS.2505. MetaNetX MNXR27688.
- Butyryl-ACP (n-C4:0ACP) + H+ + Malonyl-[acyl-carrier protein] → 3-Oxohexanoyl-[acyl-carrier protein] + acyl carrier protein + CO2 in the cytosol. 3-oxoacyl-[acyl-carrier-protein] synthase (n-C6:0) (EC 2.3.1.41), encoded by ERR171259.contigs.RAST.CDS.1630 and ERR171259.contigs.RAST.CDS.775. MetaNetX MNXR81385.
- 3-Oxohexanoyl-[acyl-carrier protein] + H+ + NADPH ⇌ (R)-3-Hydroxyhexanoyl-[acyl-carrier protein] + NADP+ in the cytosol. 3-oxoacyl-[acyl-carrier-protein] reductase (n-C6:0) (EC 1.1.1.100), encoded by ERR171259.contigs.RAST.CDS.1054 or ERR171259.contigs.RAST.CDS.2505 or ERR171259.contigs.RAST.CDS.629 or ERR171259.contigs.RAST.CDS.2869 or ERR171259.contigs.RAST.CDS.776 or ERR171259.contigs.RAST.CDS.235 or ERR171259.contigs.RAST.CDS.687. MetaNetX MNXR68190.
- 6-methyl-heptanoyl-ACP + H+ + Malonyl-[acyl-carrier protein] → 8-methyl-3-oxo-nonanoyl-ACP + acyl carrier protein + CO2 in the cytosol. 6-methyl-heptanoyl-ACPmalonyl-[acyl-carrier-protein] C-acyltransferase (decarboxylating) (EC 2.3.1.41), encoded by ERR171259.contigs.RAST.CDS.1630 and ERR171259.contigs.RAST.CDS.775. MetaNetX MNXR47570.
- 8-methyl-3-oxo-nonanoyl-ACP + H+ + NADPH ⇌ 8-methyl-3-hydroxy-nonanoyl-ACP + NADP+ in the cytosol. 8-methyl-3-oxo-nonanoyl-ACPNADP+ oxidoreductase (EC 1.1.1.100), encoded by ERR171259.contigs.RAST.CDS.2505 or ERR171259.contigs.RAST.CDS.1054 or ERR171259.contigs.RAST.CDS.687 or ERR171259.contigs.RAST.CDS.776 or ERR171259.contigs.RAST.CDS.2869 or ERR171259.contigs.RAST.CDS.235 or ERR171259.contigs.RAST.CDS.629. MetaNetX MNXR27692.
- H+ + Hexanoyl-ACP (n-C6:0ACP) + Malonyl-[acyl-carrier protein] → 3-Oxooctanoyl-[acyl-carrier protein] + acyl carrier protein + CO2 in the cytosol. 3-oxoacyl-[acyl-carrier-protein] synthase (n-C8:0) (EC 2.3.1.41), encoded by ERR171259.contigs.RAST.CDS.775 and ERR171259.contigs.RAST.CDS.1630. MetaNetX MNXR81386.
- 3-Oxooctanoyl-[acyl-carrier protein] + H+ + NADPH ⇌ (R)-3-Hydroxyoctanoyl-[acyl-carrier protein] + NADP+ in the cytosol. 3-oxoacyl-[acyl-carrier-protein] reductase (n-C8:0) (EC 1.1.1.100), encoded by ERR171259.contigs.RAST.CDS.2505 or ERR171259.contigs.RAST.CDS.1054 or ERR171259.contigs.RAST.CDS.687 or ERR171259.contigs.RAST.CDS.629 or ERR171259.contigs.RAST.CDS.776 or ERR171259.contigs.RAST.CDS.2869 or ERR171259.contigs.RAST.CDS.235. MetaNetX MNXR68191.
- 8-methyl-nonanoyl-ACP + H+ + Malonyl-[acyl-carrier protein] → 10-methyl-3-oxo-undecanoyl-ACP + acyl carrier protein + CO2 in the cytosol. 8-methyl-nonanoyl-ACPmalonyl-[acyl-carrier-protein] C-acyltransferase (decarboxylating) (EC 2.3.1.41), encoded by ERR171259.contigs.RAST.CDS.1630 and ERR171259.contigs.RAST.CDS.775. MetaNetX MNXR47571.
- 10-methyl-3-oxo-undecanoyl-ACP + H+ + NADPH ⇌ 10-methyl-3-hydroxy-undecanoyl-ACP + NADP+ in the cytosol. 10-methyl-3-oxo-undecanoyl-ACPNADP+ oxidoreductase (EC 1.1.1.100), encoded by ERR171259.contigs.RAST.CDS.235 or ERR171259.contigs.RAST.CDS.2869 or ERR171259.contigs.RAST.CDS.776 or ERR171259.contigs.RAST.CDS.629 or ERR171259.contigs.RAST.CDS.687 or ERR171259.contigs.RAST.CDS.1054 or ERR171259.contigs.RAST.CDS.2505. MetaNetX MNXR27696.
- 2-Methylprop-2-enoyl-CoA + H2O → (S)-3-Hydroxyisobutyryl-CoA in the cytosol. 3-hydroxyacyl-CoA dehydratase (3-hydroxyisobutyryl-CoA) (EC 4.2.1.17), encoded by ERR171259.contigs.RAST.CDS.1352. MetaNetX MNXR32870.
- (R)-3-hydroxybutanoyl-CoA(4-) ⇌ crotonoyl-CoA(4-) + H2O in the cytosol. 3-hydroxyacyl-CoA ((R)-3-hydroxybutanoyl-CoA) (EC 4.2.1.55), encoded by ERR171259.contigs.RAST.CDS.2712 or ERR171259.contigs.RAST.CDS.37. MetaNetX MNXR154.
- (S)-3-hydroxybutanoyl-CoA(4-) ⇌ crotonoyl-CoA(4-) + H2O in the cytosol. 3-hydroxyacyl-CoA dehydratase (3-hydroxybutanoyl-CoA) (EC 4.2.1.17), encoded by ERR171259.contigs.RAST.CDS.1352. MetaNetX MNXR1863.
- 2-methylcrotonoyl-CoA(4-) + H2O ⇌ (2S,3S)-3-hydroxy-2-methylbutanoyl-CoA(4-) in the cytosol. 2-Methylprop-2-enoyl-CoA (2-Methylbut-2-enoyl-CoA) (EC 4.2.1.17), encoded by ERR171259.contigs.RAST.CDS.1352. MetaNetX MNXR1873.
- (2S,3S)-3-hydroxy-2-methylbutanoyl-CoA(4-) + NAD+ ⇌ 2-methylacetoacetyl-CoA(4-) + H+ + NADH in the cytosol. 3-hydroxyacyl-CoA dehydrogenase (2-Methylacetoacetyl-CoA) (EC 1.1.1.35), encoded by ERR171259.contigs.RAST.CDS.36 and unknown gene. MetaNetX MNXR2909.
- Acetoacetyl-CoA + H+ + NADH ⇌ (S)-3-hydroxybutanoyl-CoA(4-) + NAD+ in the cytosol. 3-hydroxyacyl-CoA dehydrogenase (acetoacetyl-CoA) (EC 1.1.1.35), encoded by unknown gene and ERR171259.contigs.RAST.CDS.36. MetaNetX MNXR2899.
- 3-Oxohexanoyl-CoA + H+ + NADH ⇌ (S)-3-Hydroxyhexanoyl-CoA + NAD+ in the cytosol. 3-hydroxyacyl-CoA dehydrogenase (3-oxohexanoyl-CoA) (EC 1.1.1.35), encoded by ERR171259.contigs.RAST.CDS.36 and unknown gene. MetaNetX MNXR2901.
- 3-Oxooctanoyl-CoA + H+ + NADH ⇌ (S)-3-Hydroxyoctanoyl-CoA + NAD+ in the cytosol. 3-hydroxyacyl-CoA dehydrogenase (3-oxooctanoyl-CoA) (EC 1.1.1.35), encoded by unknown gene and ERR171259.contigs.RAST.CDS.36. MetaNetX MNXR2902.
- (S)-3-Hydroxyoctanoyl-CoA ⇌ H2O + trans-Oct-2-enoyl-CoA in the cytosol. 3-hydroxyacyl-CoA dehydratase (3-hydroxyoctanoyl-CoA) (EC 4.2.1.17), encoded by ERR171259.contigs.RAST.CDS.1352. MetaNetX MNXR1867.
- 3-Oxodecanoyl-CoA + H+ + NADH ⇌ (S)-3-Hydroxydecanoyl-CoA + NAD+ in the cytosol. 3-hydroxyacyl-CoA dehydrogenase (3-oxodecanoyl-CoA) (EC 1.1.1.35), encoded by ERR171259.contigs.RAST.CDS.36 and unknown gene. MetaNetX MNXR2903.
- (S)-3-Hydroxydecanoyl-CoA ⇌ trans-Dec-2-enoyl-CoA + H2O in the cytosol. 3-hydroxyacyl-CoA dehydratase (3-hydroxydecanoyl-CoA) (EC 4.2.1.17), encoded by ERR171259.contigs.RAST.CDS.1352. MetaNetX MNXR1868.
- 3-Oxododecanoyl-CoA + H+ + NADH ⇌ (S)-3-Hydroxydodecanoyl-CoA + NAD+ in the cytosol. 3-hydroxyacyl-CoA dehydrogenase (3-oxododecanoyl-CoA) (EC 1.1.1.35), encoded by ERR171259.contigs.RAST.CDS.36 and unknown gene. MetaNetX MNXR2904.
- (S)-3-Hydroxydodecanoyl-CoA ⇌ trans-Dodec-2-enoyl-CoA + H2O in the cytosol. 3-hydroxyacyl-CoA dehydratase (3-hydroxydodecanoyl-CoA) (EC 4.2.1.17), encoded by ERR171259.contigs.RAST.CDS.1352. MetaNetX MNXR1869.
- 3-Oxotetradecanoyl-CoA + H+ + NADH ⇌ (S)-3-Hydroxytetradecanoyl-CoA + NAD+ in the cytosol. 3-hydroxyacyl-CoA dehydrogenase (3-oxotetradecanoyl-CoA) (EC 1.1.1.35), encoded by unknown gene and ERR171259.contigs.RAST.CDS.36. MetaNetX MNXR2905.
- (S)-3-Hydroxytetradecanoyl-CoA ⇌ H2O + trans-Tetradec-2-enoyl-CoA in the cytosol. 3-hydroxyacyl-CoA dehydratase (3-hydroxytetradecanoyl-CoA) (EC 4.2.1.17), encoded by ERR171259.contigs.RAST.CDS.1352. MetaNetX MNXR1870.
- 3-oxopalmitoyl-CoA(4-) + H+ + NADH ⇌ (S)-3-Hydroxyhexadecanoyl-CoA + NAD+ in the cytosol. 3-hydroxyacyl-CoA dehydrogenase (3-oxohexadecanoyl-CoA) (EC 1.1.1.35), encoded by unknown gene and ERR171259.contigs.RAST.CDS.36. MetaNetX MNXR2906.
- (S)-3-Hydroxyhexadecanoyl-CoA ⇌ H2O + trans-Hexadec-2-enoyl-CoA in the cytosol. 3-hydroxyacyl-CoA dehydratase (3-hydroxyhexadecanoyl-CoA) (EC 4.2.1.17), encoded by ERR171259.contigs.RAST.CDS.1352. MetaNetX MNXR1871.
- (3S)-3-Hydroxyadipyl-CoA + NAD+ → H+ + NADH + 3-Oxoadipyl-CoA in the cytosol. 3-hydroxyadipyl-CoA dehydrogenase (NADH) (EC 1.1.1.35), encoded by ERR171259.contigs.RAST.CDS.36 and unknown gene. MetaNetX MNXR60328.
- Acetyl-ACP + H+ + Malonyl-[acyl-carrier protein] → acyl carrier protein + Acetoacetyl-ACP + CO2 in the cytosol. beta-ketoacyl-ACP synthase (EC 2.3.1.41), encoded by ERR171259.contigs.RAST.CDS.775 and ERR171259.contigs.RAST.CDS.1630. MetaNetX MNXR83172.
- Acetoacetyl-ACP + H+ + NADPH ⇌ (3R)-3-Hydroxyacyl-[acyl-carrier protein] + NADP+ in the cytosol. 3-oxoacyl-[acyl-carrier-protein] reductase (n-C4:0) (EC 1.1.1.100), encoded by ERR171259.contigs.RAST.CDS.2505 or ERR171259.contigs.RAST.CDS.1054 or ERR171259.contigs.RAST.CDS.687 or ERR171259.contigs.RAST.CDS.629 or ERR171259.contigs.RAST.CDS.776 or ERR171259.contigs.RAST.CDS.2869 or ERR171259.contigs.RAST.CDS.235. MetaNetX MNXR74285.
- Acetoacetyl-ACP + 23 H+ + 7 Malonyl-[acyl-carrier protein] + 16 NADPH → 7 acyl carrier protein + 7 CO2 + 8 H2O + 16 NADP+ + Octadecanoyl-ACP (n-C18:0ACP) in the cytosol. Fatty acid biosynthesis (n-C18:0), no gene assigned.